Organism: Utricularia gibba
Source: PlantRegMap
Method: promoter scan with the factor's binding motif, no further support

Genes with the motif in their promoter (115):
ctg11313.g26723, ctg11333.g26728, ctg17988.g27244, ctg23153.g27504, ctg23154.g27505, Scf00001.g225, Scf00004.g847, Scf00004.g848, Scf00004.g909, Scf00004.g910, Scf00007.g1325, Scf00013.g1957, Scf00014.g2068, Scf00015.g2211, Scf00018.g2579, Scf00021.g2869, Scf00021.g2870, Scf00028.g3541, Scf00028.g3542, Scf00033.g4019, Scf00033.g4082, Scf00033.g4094, Scf00034.g4190, Scf00034.g4191, Scf00036.g4338,
Scf00037.g4413, Scf00041.g4747, Scf00041.g4763, Scf00046.g5173, Scf00046.g5174, Scf00054.g5736, Scf00062.g6341, Scf00064.g6470, Scf00067.g6637, Scf00068.g6705, Scf00071.g6823, Scf00076.g7108, Scf00080.g7332, Scf00081.g7439, Scf00088.g7822, Scf00089.g7864, Scf00089.g7865, Scf00091.g7977, Scf00096.g8275, Scf00101.g8480, Scf00103.g8635, Scf00106.g8763, Scf00111.g8994, Scf00111.g8995, Scf00123.g9579,
Scf00125.g9703, Scf00129.g9835, Scf00129.g9862, Scf00139.g10214, Scf00139.g10215, Scf00167.g11287, Scf00169.g11370, Scf00169.g11371, Scf00173.g11503, Scf00174.g11525, Scf00178.g11622, Scf00212.g12738, Scf00214.g12814, Scf00218.g12916, Scf00225.g13134, Scf00253.g13853, Scf00253.g13862, Scf00260.g14040, Scf00280.g14539, Scf00280.g14540, Scf00286.g14696, Scf00297.g14960, Scf00300.g14995, Scf00314.g15289, Scf00323.g15456,
Scf00329.g15577, Scf00329.g15578, Scf00346.g15945, Scf00347.g15964, Scf00361.g16264, Scf00361.g16271, Scf00375.g16512, Scf00383.g16692, Scf00405.g17093, Scf00419.g17355, Scf00436.g17652, Scf00452.g17912, Scf00477.g18301, Scf00533.g19111, Scf00533.g19112, Scf00536.g19148, Scf00583.g19752, Scf00648.g20444, Scf00648.g20445, Scf00725.g21173, Scf00766.g21563, Scf00780.g21693, Scf00783.g21725, Scf00793.g21810, Scf00828.g22074,
Scf00897.g22580, Scf00994.g23164, Scf01100.g23719, Scf01100.g23720, Scf01121.g23810, Scf01135.g23874, Scf01136.g23879, Scf01227.g24234, Scf01389.g24684, Scf01635.g25162, Scf01718.g25270, Scf01978.g25541, Scf02866.g26045, Scf03490.g26233, Scf04634.g26516

Regulon: Scf00060.g6176 targets
